Organism: Mus musculus (translated from human by orthology)
Evidence: text mining, prediction, high-throughput screens or automatic expansion of pathway diagrams; not curated as such by hand

Text-mined or predicted regulation:
1. Transcription factors without a cited paper, each regulates transcription of [this gene product]: Batf, Ebf1, Ep300, Irf4, Mef2a, Mef2c, Nfkb1, Rxra, Spi1 [ENCODE-distal]; Cebpa, Ctcf, E2f1, E2f4, Egr1, Ets1, Gata2, Gata3, Stat1, Tfap2c [PAZAR, DoRothEA confidence D]; Hnf4a [HOCOMOCO, PAZAR, DoRothEA confidence C]

Target: Smagp
Identifier: Q99KC7
Protein name: Small cell adhesion glycoprotein